# Scf00159.g11010 targets

Organism: Utricularia gibba
Source: PlantRegMap
Method: promoter scan with the factor's binding motif, no further support

Genes with the motif in their promoter (176):
Scf00127.g9785, Scf00789.g21773, Scf00600.g19950, Scf00123.g9579, Scf00083.g7544, Scf00081.g7410, Scf00241.g13562, ctg16166.g27111, Scf00122.g9551, Scf00286.g14689, Scf00343.g15891, ctg37256.g28011, Scf01123.g23818, Scf00001.g13, Scf00352.g16090, Scf00442.g17745, Scf00052.g5627, Scf00783.g21725, Scf00025.g3310, Scf01000.g23192, Scf00132.g10001, Scf00745.g21364, Scf00012.g1925, Scf01211.g24182, Scf00207.g12567,
Scf02859.g26040, Scf00101.g8521, Scf00503.g18714, Scf00620.g20147, Scf00074.g6978, Scf00083.g7543, Scf00013.g2044, Scf02055.g25598, Scf01485.g24909, Scf00661.g20583, Scf01999.g25559, Scf00632.g20271, Scf00083.g7571, Scf00060.g6172, Scf00223.g13068, Scf00362.g16289, Scf00112.g9032, Scf01793.g25356, Scf00165.g11228, Scf00081.g7411, Scf00311.g15223, Scf01948.g25516, Scf00272.g14332, Scf01948.g25515, Scf00201.g12365,
Scf00262.g14097, Scf00124.g9657, Scf00288.g14718, Scf00124.g9658, Scf02055.g25597, Scf00001.g192, Scf00232.g13349, ctg19407.g27334, Scf00039.g4602, Scf00064.g6454, Scf00243.g13610, ctg18720.g27291, Scf00404.g17084, Scf00129.g9861, Scf00424.g17430, ctg12812.g26869, Scf00967.g23018, Scf00161.g11095, Scf00319.g15380, Scf00221.g13027, Scf01451.g24841, Scf00001.g309, Scf00254.g13894, ctg10015.g26593, Scf00006.g1171,
Scf00060.g6170, Scf00698.g20918, Scf00020.g2844, Scf00046.g5205, Scf00282.g14576, Scf01031.g23364, Scf00766.g21558, Scf00249.g13764, ctg12276.g26819, Scf02859.g26041, Scf00267.g14212, Scf00579.g19715, Scf00061.g6278, Scf00019.g2733, Scf00881.g22457, Scf00632.g20272, Scf00079.g7303, Scf00028.g3550, Scf00055.g5850, Scf00448.g17842, Scf00188.g11933, Scf00291.g14799, Scf00043.g4913, Scf00010.g1708, Scf00410.g17194,
Scf00061.g6279, Scf00094.g8151, Scf00006.g1201, Scf01369.g24642, Scf00881.g22458, Scf00346.g15935, Scf02304.g25776, ctg17984.g27243, Scf00890.g22521, Scf00265.g14135, Scf00906.g22627, Scf00268.g14240, Scf00975.g23056, Scf00015.g2166, Scf00086.g7696, Scf00097.g8335, Scf00065.g6511, Scf01294.g24422, Scf00039.g4581, Scf00058.g6060, Scf00014.g2062, Scf00178.g11628, Scf00289.g14756, Scf00134.g10094, Scf00563.g19496,
Scf00924.g22751, Scf00939.g22837, Scf00039.g4609, Scf00225.g13115, Scf00022.g3051, Scf00094.g8150, Scf00019.g2724, Scf00204.g12475, Scf00089.g7867, Scf00127.g9786, Scf00067.g6617, Scf00005.g970, Scf00528.g19042, Scf00048.g5314, Scf00367.g16375, Scf00069.g6720, ctg19356.g27330, Scf00427.g17482, Scf00239.g13538, Scf01069.g23571, Scf00108.g8840, Scf01948.g25519, Scf00229.g13230, Scf00360.g16257, Scf00014.g2090,
Scf00477.g18300, Scf00207.g12589, Scf00009.g1495, Scf00206.g12554, Scf00036.g4296, Scf00124.g9643, Scf00001.g193, Scf00091.g7967, Scf00264.g14134, Scf00005.g969, Scf00188.g11932, Scf00906.g22628, Scf03173.g26144, Scf00102.g8579, Scf00602.g19965, Scf02615.g25942, Scf02190.g25708, Scf00050.g5438, Scf00630.g20258, Scf01463.g24873, Scf03117.g26131, Scf00083.g7570, Scf01383.g24667, Scf00068.g6708, Scf00239.g13537,
Scf00024.g3212
